One subsystem of EMBL GEMs Rhodococcus pyridinivorans SB3094, a genome-scale metabolic model of Rhodococcus pyridinivorans SB3094: 5 reactions and 5 genes.
The model file names no subsystems; reactions are grouped by the subsystem or pathway that their identifiers have in BiGG, VMH, KEGG or MetaCyc, so a group may be only a fragment of its pathway.

- Acetyl-CoA + Decanoyl CoA <=> 3-Oxododecanoyl-CoA + Coenzyme A in the cytosol. Acetyl CoA C acyltransferase  decanoyl CoA (EC 2.3.1.16), encoded by Y013_RS18615.
- Acetyl-CoA + Dodecanoyl CoA n C120CoA <=> 3-Oxotetradecanoyl-CoA + Coenzyme A in the cytosol. Acetyl CoA C acyltransferase  dodecanoyl CoA, encoded by Y013_RS18615.
- O2 + 2 2-Methylbutanoyl-CoA => 2 H2O + 2 Trans-2-Methylbut-2-enoyl-CoA in the cytosol. Acyl CoA dehydrogenase  2 methylbutnoyl CoA (EC 1.3.99.2), encoded by Y013_RS13045 or Y013_RS15195.
- Nicotinamide adenine dinucleotide + Decanoyl CoA <=> Trans-Dec-2-enoyl-CoA + H+ + Nicotinamide adenine dinucleotide - reduced in the cytosol. Acyl CoA dehydrogenase  decanoyl CoA (EC 1.1.1, 1.3.99.3), encoded by Y013_RS11835 or Y013_RS08175.
- Nicotinamide adenine dinucleotide + Dodecanoyl CoA n C120CoA <=> H+ + Nicotinamide adenine dinucleotide - reduced + Trans Dodec 2 enoyl CoA in the cytosol. Acyl CoA dehydrogenase  dodecanoyl CoA, encoded by Y013_RS11835 or Y013_RS08175.

Subsystem: Lipids